GMP biosynthesis via salvage pathway in Brucella daejeonensis

Class: Purine metabolism. Proteins placed by automatic annotation (unreviewed entries).

Sub-pathway: GMP from guanine
Step 1 of 1: hypoxanthine phosphoribosyltransferase (EC 2.4.2.8); xanthine phosphoribosyltransferase (EC 2.4.2.22). Genes: gpt (FHS76_003360, A0A7W9EP64)
  IMP + diphosphate = hypoxanthine + 5-phospho-alpha-D-ribose 1-diphosphate [RHEA:17973]
  GMP + diphosphate = guanine + 5-phospho-alpha-D-ribose 1-diphosphate [RHEA:25424]
  XMP + diphosphate = xanthine + 5-phospho-alpha-D-ribose 1-diphosphate [RHEA:10800]
